Histidine metabolism in Bartonella alsatica IBS 382
Subsystem of EMBL GEMs Bartonella alsatica IBS 382, a genome-scale metabolic model of Bartonella alsatica IBS 382. It holds 3 reactions and 2 genes.
The model file names no subsystems; reactions are grouped by the subsystem or pathway that their identifiers have in BiGG, VMH, KEGG or MetaCyc, so a group may be only a fragment of its pathway.

1. Histidase r, EC 4.3.1.3
   L-Histidine => Ammonium + Urocanate  (cytosol)
   Genes: WP_005865337.1

2. Urocanase, EC 4.2.1.49
   H2O + Urocanate => 4-Imidazolone-5-propanoate  (cytosol)

3. Phosphoribosylpyrophosphate synthetase, EC 2.7.6.1
   ATP + Alpha-D-Ribose 5-phosphate <=> AMP + H+ + 5-Phospho-alpha-D-ribose 1-diphosphate  (cytosol)
   Genes: WP_005864810.1